One subsystem of Path2Models BMID000000142580, a genome-scale metabolic model of Thermus sp. CCB_US3_UF1: 23 reactions and 23 genes.
The model assigns no subsystems; reactions are grouped by the KEGG pathway of their KEGG reaction, so a group may be only a fragment of its pathway. Arrows are two-way because the pipeline did not curate directions.

- CoA + acetoacetyl-CoA(4-) ⇌ 2 acetyl-CoA(4-) in the intracellular. Acetyl-CoA:acetyl-CoA C-acetyltransferase (EC 2.3.1.16, 2.3.1.9), encoded by TCCBUS3UF1_8750.
- acetoacetate + acetyl-CoA(4-) ⇌ (3S)-3-hydroxy-3-methylglutaryl-CoA(5-) in the intracellular. (S)-3-hydroxy-3-methylglutaryl-CoA acetoacetate-lyase (acetyl-CoA-forming) (EC 4.1.3.4), encoded by TCCBUS3UF1_7020.
- H2O + 3-methylglutaconyl-CoA ⇌ (3S)-3-hydroxy-3-methylglutaryl-CoA(5-) in the intracellular. (S)-3-Hydroxy-3-methylglutaryl-CoA hydro-lyase (trans-3-methylglutaconyl-CoA-forming) (EC 4.2.1.18), encoded by TCCBUS3UF1_9180.
- H(+) + [Dihydrolipoyllysine-residue (2-methylpropanoyl)transferase] S-(2-methylpropanoyl)dihydrolipoyllysine + Thiamine diphosphate ⇌ 2-Methyl-1-hydroxypropyl-TPP + Enzyme N6-(lipoyl)lysine in the intracellular. R07600 (EC 1.2.4.4), encoded by TCCBUS3UF1_20430 or TCCBUS3UF1_20440.
- 2 H(+) + 3-methyl-2-oxobutanoate + Thiamine diphosphate ⇌ CO(2) + 2-Methyl-1-hydroxypropyl-TPP in the intracellular. R07599 (EC 1.2.4.4), encoded by TCCBUS3UF1_20430 or TCCBUS3UF1_20440.
- 2 H(+) + (S)-3-methyl-2-oxovalerate + Thiamine diphosphate ⇌ CO(2) + 2-Methyl-1-hydroxybutyl-TPP in the intracellular. R07603 (EC 1.2.4.4), encoded by TCCBUS3UF1_20430 or TCCBUS3UF1_20440 or TCCBUS3UF1_20200 or TCCBUS3UF1_20460.
- H(+) + [Dihydrolipoyllysine-residue (2-methylpropanoyl)transferase] S-(2-methylbutanoyl)dihydrolipoyllysine + Thiamine diphosphate ⇌ 2-Methyl-1-hydroxybutyl-TPP + Enzyme N6-(lipoyl)lysine in the intracellular. R07604 (EC 1.2.4.4), encoded by TCCBUS3UF1_20430 or TCCBUS3UF1_20440 or TCCBUS3UF1_20200 or TCCBUS3UF1_20460.
- H(+) + NADH(2-) + Enzyme N6-(lipoyl)lysine ⇌ dihydrolipoylprotein + NAD(+) in the intracellular. enzyme N6-(dihydrolipoyl)lysine:NAD+ oxidoreductase (EC 1.8.1.4), encoded by TCCBUS3UF1_20200 or TCCBUS3UF1_20460 or TCCBUS3UF1_100 or TCCBUS3UF1_110 or TCCBUS3UF1_20210 or TCCBUS3UF1_20230 or TCCBUS3UF1_20430 or TCCBUS3UF1_20440 or TCCBUS3UF1_11200 or TCCBUS3UF1_11210 or TCCBUS3UF1_20450 or TCCBUS3UF1_2680 or TCCBUS3UF1_2690.
- dihydrolipoylprotein + 2-methylbutanoyl-CoA ⇌ CoA + [Dihydrolipoyllysine-residue (2-methylpropanoyl)transferase] S-(2-methylbutanoyl)dihydrolipoyllysine in the intracellular. (S)-2-methylbutanoyl-CoA:enzyme N6-(dihydrolipoyl)lysine S-(2-methylbutanoyl)transferase (EC 2.3.1.168), encoded by TCCBUS3UF1_20200 or TCCBUS3UF1_20430 or TCCBUS3UF1_20440 or TCCBUS3UF1_20460.
- CoA + NAD(+) + (S)-methylmalonate semialdehyde ⇌ NADH(2-) + CO(2) + propionyl-CoA(4-) in the intracellular. (S)-Methylmalonate semialdehyde:NAD+ oxidoreductase (CoA-propanoylating) (EC 1.2.1.27), encoded by TCCBUS3UF1_12760.
- 2 H(+) + 4-methyl-2-oxopentanoate + Thiamine diphosphate ⇌ CO(2) + 3-Methyl-1-hydroxybutyl-TPP in the intracellular. R07601 (EC 1.2.4.4), encoded by TCCBUS3UF1_20430 or TCCBUS3UF1_20440.
- H(+) + [Dihydrolipoyllysine-residue (2-methylpropanoyl)transferase] S-(3-methylbutanoyl)dihydrolipoyllysine + Thiamine diphosphate ⇌ 3-Methyl-1-hydroxybutyl-TPP + Enzyme N6-(lipoyl)lysine in the intracellular. R07602 (EC 1.2.4.4), encoded by TCCBUS3UF1_20430 or TCCBUS3UF1_20440.
- H(+) + NADH(2-) + NH4(+) + 4-methyl-2-oxopentanoate ⇌ L-leucine zwitterion + H2O + NAD(+) in the intracellular. L-leucine:NAD+ oxidoreductase (deaminating) (EC 1.4.1.9), encoded by TCCBUS3UF1_18650.
- 4-methyl-2-oxopentanoate + L-glutamate ⇌ L-leucine zwitterion + 2-oxoglutarate in the intracellular. L-Leucine:2-oxoglutarate aminotransferase (EC 2.6.1.42, 2.6.1.6, 2.6.1.67), encoded by TCCBUS3UF1_18650.
- 3-methyl-2-oxobutanoate + L-glutamate ⇌ L-valine zwitterion + 2-oxoglutarate in the intracellular. L-Valine:2-oxoglutarate aminotransferase (EC 2.6.1.42, 2.6.1.6), encoded by TCCBUS3UF1_18650.
- 2-oxoglutarate + L-isoleucine zwitterion ⇌ (S)-3-methyl-2-oxovalerate + L-glutamate in the intracellular. L-Isoleucine:2-oxoglutarate aminotransferase (EC 2.6.1.42, 2.6.1.67), encoded by TCCBUS3UF1_18650.
- H2O + L-isoleucine zwitterion + dioxygen ⇌ NH4(+) + hydrogen peroxide + (S)-3-methyl-2-oxovalerate in the intracellular. L-Isoleucine:oxygen oxidoreductase (deaminating) (EC 1.4.3.2), encoded by TCCBUS3UF1_18650.
- H(+) + NADH(2-) + NH4(+) + 3-methyl-2-oxobutanoate ⇌ L-valine zwitterion + H2O + NAD(+) in the intracellular. L-Valine:NAD+ oxidoreductase(deaminating) (EC 1.4.1.23, 1.4.1.9), encoded by TCCBUS3UF1_18650.
- H2O + 3-methylbut-2-enoyl-CoA ⇌ 3-hydroxyisovaleryl-CoA in the intracellular. 3-Hydroxyisopentyl-CoA hydro-lyase (EC 4.2.1.17), encoded by TCCBUS3UF1_4500.
- H2O + 2-methylbut-2-enoyl-CoA ⇌ (2S,3S)-3-hydroxy-2-methylbutanoyl-CoA(4-) in the intracellular. (2S,3S)-3-Hydroxy-2-methylbutanoyl-CoA hydro-liase (EC 4.2.1.17), encoded by TCCBUS3UF1_4500.
- succinyl-CoA(5-) ⇌ (R)-methylmalonyl-CoA(5-) in the intracellular. (R)-Methylmalonyl-CoA CoA-carbonylmutase (EC 5.4.99.2), encoded by TCCBUS3UF1_14440 or TCCBUS3UF1_14470 or TCCBUS3UF1_8410.
- (R)-methylmalonyl-CoA(5-) ⇌ (S)-methylmalonyl-CoA(5-) in the intracellular. Methylmalonyl-CoA epimerase (EC 5.1.99.1), encoded by TCCBUS3UF1_4200.
- H2O + methacrylyl-CoA ⇌ (S)-3-hydroxyisobutyryl-CoA in the intracellular. (S)-3-Hydroxyisobutyryl-CoA hydro-lyase (EC 4.2.1.17), encoded by TCCBUS3UF1_4500.

Subsystem: Valine, leucine and isoleucine degradation